Organism: Rhodovastum atsumiense. Proteins placed by automatic annotation (unreviewed entries).

Member: preQ1 synthase (EC 1.7.1.13). Genes: queF (F1189_22440, A0A5M6IP60)
  7-aminomethyl-7-carbaguanine + 2 NADP(+) = 7-cyano-7-carbaguanine + 2 NADPH + 3 H(+) [RHEA:13409]
Member: tRNA-guanosine(34) preQ1 transglycosylase (EC 2.4.2.29). Genes: tgt (F1189_22445, A0A5M6IQC1)
  7-aminomethyl-7-carbaguanine + guanosine(34) in tRNA = 7-aminomethyl-7-carbaguanosine(34) in tRNA + guanine [RHEA:24104]
Member: S-adenosylmethionine:tRNA ribosyltransferase-isomerase (EC 2.4.99.17). Genes: queA (F1189_22450, A0A5M6IPD5)
  7-aminomethyl-7-carbaguanosine(34) in tRNA + S-adenosyl-L-methionine = epoxyqueuosine(34) in tRNA + adenine + L-methionine + 2 H(+) [RHEA:32155]
Member: epoxyqueuosine reductase (EC 1.17.99.6). Genes: queG (F1189_22435, A0A5M6INB1)
  epoxyqueuosine(34) in tRNA + AH2 = queuosine(34) in tRNA + A + H2O [RHEA:32159]

Pathway: tRNA-queuosine biosynthesis (trna modification) in Rhodovastum atsumiense.
